RNA polymerase - Flavobacterium alkalisoli
KEGG pathway fak03020
Organism: Flavobacterium alkalisoli (Prokaryotes > Bacteria > Bacteroidota > Flavobacterium)
Derived from the reference map by orthology, which does not show that the pathway is active here.
Class: Genetic Information Processing > Transcription

[Genes]
- rpoB (FUA48_00430): DNA-directed RNA polymerase subunit beta [K03043; EC 2.7.7.6]
- rpoC (FUA48_00425): DNA-directed RNA polymerase subunit beta' [K03046; EC 2.7.7.6]
- FUA48_07485: DNA-directed RNA polymerase subunit alpha [K03040; EC 2.7.7.6]
